L-threonine biosynthesis in Hyphomonas jannaschiana VP2

Class: Amino-acid biosynthesis. Proteins placed by automatic annotation (unreviewed entries).

Sub-pathway: L-threonine from L-aspartate
Step 1 of 5: aspartate kinase (EC 2.7.2.4). Genes: HJA_07307 (A0A059FEM2)
  L-aspartate + ATP = 4-phospho-L-aspartate + ADP [RHEA:23776]
Step 2 of 5: aspartate-semialdehyde dehydrogenase (EC 1.2.1.11). Genes: asd (HJA_09064, A0A059FD88), asd (HJA_02510, A0A059FL56)
  L-aspartate 4-semialdehyde + phosphate + NADP(+) = 4-phospho-L-aspartate + NADPH + H(+) [RHEA:24284]
Step 4 of 5: homoserine kinase (EC 2.7.1.39). Genes: thrB (HJA_01140, A0A059FKB4)
  L-homoserine + ATP = O-phospho-L-homoserine + ADP + H(+) [RHEA:13985]

Not placed at a step:
Other members. Genes: HJA_16186 (A0A059F728)
